Sulfur relay system - Olivibacter sp. LS-1
KEGG pathway oli04122
Organism: Olivibacter sp. LS-1 (Prokaryotes > Bacteria > Bacteroidota > Olivibacter)
Projected from a reference pathway through KEGG orthologs, so not all of it need apply to this organism.
Class: Genetic Information Processing > Folding, sorting and degradation

[Interactions and regulation (reference wiring, genes placed by orthology)]
  Key: -> activation, -| inhibition, => induced expression, =| repressed expression, --- binding, -+- dissociation, ..> indirect effect, -/- lost interaction, ... state change.
  FKG96_15910 [moaD] --- FKG96_03855 [moeZR]/FKG96_15905 [moeZR]
  FKG96_15910 [moaD] -> FKG96_23055 [MOCS2B]
  FKG96_12900 [iscS]/FKG96_15940 [iscS]/FKG96_17125 [iscS] -> FKG96_03855 [moeZR]/FKG96_15905 [moeZR]

[Genes]
  FKG96_12900: cysteine desulfurase [K04487; EC 2.8.1.7]
  FKG96_15940: cysteine desulfurase [K04487; EC 2.8.1.7]
  FKG96_17125: cysteine desulfurase [K04487; EC 2.8.1.7]
  mnmA (FKG96_13685): tRNA 2-thiouridine(34) synthase MnmA [K00566; EC 2.8.1.13]
  FKG96_23055: molybdenum cofactor biosynthesis protein MoaE [K03635; EC 2.8.1.12]
  moaA (FKG96_15925): GTP 3',8-cyclase MoaA [K03639; EC 4.1.99.22]
  FKG96_15910: MoaD/ThiS family protein [K03636]
  FKG96_03855: hypothetical protein [K21147; EC 2.7.7.80, 2.7.7.-, 2.8.1.11, 2.8.1.-]
  FKG96_15905: hypothetical protein [K21147; EC 2.7.7.80, 2.7.7.-, 2.8.1.11, 2.8.1.-]
  thiS (FKG96_03885): sulfur carrier protein ThiS [K03154]
